L-serine biosynthesis in Strongylus vulgaris

Class: Amino-acid biosynthesis. Proteins placed by automatic annotation (unreviewed entries).

Sub-pathway: L-serine from 3-phospho-D-glycerate
Step 2 of 3: phosphoserine transaminase (EC 2.6.1.52). Genes: SVUK_LOCUS11072 (A0A3P7JDC4)
  O-phospho-L-serine + 2-oxoglutarate = 3-phosphooxypyruvate + L-glutamate [RHEA:14329]
  4-(phosphooxy)-L-threonine + 2-oxoglutarate = (R)-3-hydroxy-2-oxo-4-phosphooxybutanoate + L-glutamate [RHEA:16573]

Not placed at a step:
Other members. Genes: SVUK_LOCUS10340 (A0A3P7L7L8)
